Ribosome - Nautilia sp. PV-1
KEGG pathway nap03010
Organism: Nautilia sp. PV-1 (Prokaryotes > Bacteria > Campylobacterota > Nautilia)
Projected from a reference pathway through KEGG orthologs, so not all of it need apply to this organism.
Class: Genetic Information Processing > Translation

[Genes]
  C3L23_04700: RNA-binding protein [K02945]
  rpsB (C3L23_02370): 30S ribosomal protein S2 [K02967]
  C3L23_08430: 30S ribosomal protein S3 [K02982]
  C3L23_08755: 30S ribosomal protein S4 [K02986]
  C3L23_08375: 30S ribosomal protein S5 [K02988]
  C3L23_07140: 30S ribosomal protein S6 [K02990]
  C3L23_00910: 30S ribosomal protein S7 [K02992]
  C3L23_08390: 30S ribosomal protein S8 [K02994]
  C3L23_07370: 30S ribosomal protein S9 [K02996]
  C3L23_08465: 30S ribosomal protein S10 [K02946]
  C3L23_08760: 30S ribosomal protein S11 [K02948]
  C3L23_00905: 30S ribosomal protein S12 [K02950]
  C3L23_08765: 30S ribosomal protein S13 [K02952]
  C3L23_08395: 30S ribosomal protein S14 type Z [K02954]
  C3L23_04565: 30S ribosomal protein S15 [K02956]
  C3L23_07860: 30S ribosomal protein S16 [K02959]
  C3L23_08415: 30S ribosomal protein S17 [K02961]
  rpsR (C3L23_07130): 30S ribosomal protein S18 [K02963]
  C3L23_08440: 30S ribosomal protein S19 [K02965]
  C3L23_07295: 30S ribosomal protein S20 [K02968]
  rpsU (C3L23_01290): 30S ribosomal protein S21 [K02970]
  C3L23_00880: 50S ribosomal protein L1 [K02863]
  C3L23_08445: 50S ribosomal protein L2 [K02886]
  C3L23_08460: 50S ribosomal protein L3 [K02906]
  C3L23_08455: 50S ribosomal protein L4 [K02926]
  C3L23_08400: 50S ribosomal protein L5 [K02931]
  C3L23_08385: 50S ribosomal protein L6 [K02933]
  C3L23_00890: 50S ribosomal protein L7/L12 [K02935]
  C3L23_06680: 50S ribosomal protein L9 [K02939]
  C3L23_00885: 50S ribosomal protein L10 [K02864]
  rplK (C3L23_00875): 50S ribosomal protein L11 [K02867]
  C3L23_07375: 50S ribosomal protein L13 [K02871]
  C3L23_08410: 50S ribosomal protein L14 [K02874]
  C3L23_08370: 50S ribosomal protein L15 [K02876]
  C3L23_08425: 50S ribosomal protein L16 [K02878]
  C3L23_08745: 50S ribosomal protein L17 [K02879]
  C3L23_08380: 50S ribosomal protein L18 [K02881]
  rplS (C3L23_07835): 50S ribosomal protein L19 [K02884]
  C3L23_02215: 50S ribosomal protein L20 [K02887]
  rplU (C3L23_07355): 50S ribosomal protein L21 [K02888]
  rplV (C3L23_08435): 50S ribosomal protein L22 [K02890]
  C3L23_08450: 50S ribosomal protein L23 [K02892]
  C3L23_08405: 50S ribosomal protein L24 [K02895]
  C3L23_05670: 50S ribosomal protein L25 [K02897]
  C3L23_07350: 50S ribosomal protein L27 [K02899]
  rpmB (C3L23_08215): 50S ribosomal protein L28 [K02902]
  C3L23_08420: 50S ribosomal protein L29 [K02904]
  rpmE (C3L23_06960): 50S ribosomal protein L31 [K02909]
  C3L23_02240: 50S ribosomal protein L32 [K02911]
  rpmG (C3L23_00850): 50S ribosomal protein L33 [K02913]
  C3L23_04335: 50S ribosomal protein L34 [K02914]
  C3L23_02220: 50S ribosomal protein L35 [K02916]
  C3L23_08770: 50S ribosomal protein L36 [K02919]
  C3L23_08350: 16S ribosomal RNA [K01977]
  C3L23_00790: 16S ribosomal RNA [K01977]
  C3L23_03705: 16S ribosomal RNA [K01977]
  C3L23_09225: 16S ribosomal RNA [K01977]
  C3L23_00805: 23S ribosomal RNA [K01980]
  C3L23_08335: 23S ribosomal RNA [K01980]
  C3L23_03720: 23S ribosomal RNA [K01980]
  C3L23_09210: 23S ribosomal RNA [K01980]
  rrf (C3L23_00810): 5S ribosomal RNA [K01985]
  rrf (C3L23_03725): 5S ribosomal RNA [K01985]
  rrf (C3L23_08330): 5S ribosomal RNA [K01985]
  rrf (C3L23_09205): 5S ribosomal RNA [K01985]
